Organism: Streptomyces inhibens. Proteins placed by automatic annotation (unreviewed entries).

Sub-pathway: (S)-ureidoglycolate from allantoate (aminidohydrolase route)
Step 1 of 1: allantoicase (EC 3.5.3.4). Genes: alc (DY245_38285, A0A371PSH8), alc (DY245_36840, A0A371PT41)
  allantoate + H2O = (S)-ureidoglycolate + urea [RHEA:11016]

Pathway: (S)-allantoin degradation (nitrogen metabolism) in Streptomyces inhibens.
